A KEGG organism pathway
Organism: Nocardioides baekrokdamisoli (Prokaryotes > Bacteria > Actinomycetota > Nocardioides)
Derived from the reference map by orthology, which does not show that the pathway is active here.

Genes
  Back2_19320: aminodeoxychorismate/anthranilate synthase component II [K01658; EC 4.1.3.27]
  aroH (Back2_25940): phospho-2-dehydro-3-deoxyheptonate aldolase [K01626; EC 2.5.1.54]
  Back2_19310: phenazine-specific anthranilate synthase component I [K13063; EC 2.6.1.86]
  Back2_08470: DNA-binding response regulator [K07667]
  Back2_07720: ABC transporter substrate-binding protein [K02055]
  Back2_07700: ABC transporter permease [K02053]
  Back2_07710: ABC transporter permease [K02054]
  Back2_07690: ABC transporter ATP-binding protein [K02052]
  Back2_15380: branched chain amino acid ABC transporter substrate-binding protein [K01999]
  livH (Back2_15370): branched-chain amino acid ABC transporter permease [K01997]
  Back2_15360: branched-chain amino acid ABC transporter permease [K01998]
  Back2_15350: ABC transporter ATP-binding protein [K01995]
  livF (Back2_15340): ABC transporter ATP-binding protein [K01996]
  Back2_18760: hypothetical protein [K20273]
  Back2_00580: hypothetical protein [K20276]
  fadD (Back2_15280): long-chain-fatty-acid--CoA ligase [K01897; EC 6.2.1.3]
  Back2_20500: long-chain-fatty-acid--CoA ligase [K01897; EC 6.2.1.3]
  Back2_23130: long-chain-fatty-acid--CoA ligase [K01897; EC 6.2.1.3]
  Back2_25820: long-chain-fatty-acid--CoA ligase [K01897; EC 6.2.1.3]
  Back2_16130: cyclic nucleotide-binding protein [K10914]
  Back2_19730: transcriptional regulator [K10914]
  Back2_05520: riboflavin biosynthesis protein RibD [K11752; EC 3.5.4.26, 1.1.1.193]
  Back2_06100: hypothetical protein [K02035]
  Back2_06060: peptide ABC transporter permease [K02033]
  Back2_06070: peptide ABC transporter permease [K02034]
  Back2_06090: ABC transporter ATP-binding protein [K02031]
  Back2_06080: ABC transporter ATP-binding protein [K02032]
  yidC (Back2_16770): membrane protein insertase YidC [K03217]
  Back2_12540: hypothetical protein [K03073]
  secG (Back2_01540): preprotein translocase subunit SecG [K03075]
  secY (Back2_22050): protein translocase subunit SecY [K03076]
  Back2_06180: hypothetical protein [K03210]
  secA (Back2_07900): protein translocase subunit SecA [K03070; EC 7.4.2.8]
  ftsY (Back2_24870): signal recognition particle receptor FtsY [K03110]
  ffh (Back2_24950): signal recognition particle protein [K03106; EC 3.6.5.4]
  Back2_17440: phospholipase C [K01114; EC 3.1.4.3]
  Back2_25320: phosphoesterase [K01114; EC 3.1.4.3]
  plcC (Back2_29150): phospholipase C [K01114; EC 3.1.4.3]

Compounds on the reference map, across all species
Oxygen; Orthophosphate; Sulfate; Succinate semialdehyde; 4-Aminobutanoate; L-Noradrenaline; L-Adrenaline; L-Fucose; N-Butyryl-L-homoserine lactone; N-(3-Oxooctanoyl)homoserine lactone; N-Heptanoylhomoserine lactone; N-(3-Hydroxy-7-cis-tetradecenoyl)homoserine lactone; 2-Heptyl-3-hydroxy-quinolone; AI-2; 3',5'-Cyclic diGMP; CAI-1; N-Acyl-L-homoserine lactone; cis-11-Methyl-2-dodecenoic acid; 2-Heptyl-4(1H)-quinolone; N-(4-Coumaroyl)-L-homoserine lactone; (4S)-4-Hydroxy-5-phosphooxypentane-2,3-dione; N-(3-Hydroxybutanoyl)-L-homoserine lactone; N-Hexanoyl-L-homoserine lactone; N-(3-Oxohexanoyl)-L-homoserine lactone; N-Octanoyl-L-homoserine lactone; N-3-Hydroxyoctanoyl-L-homoserine lactone; N-3-Oxo-dodecanoyl-L-homoserine lactone; cis-2-Dodecenoic acid; AIP-1; CSP; CSP; Blp; SHP2; SHP3; cCF10; iCF10; cAD1; iAD1; ComX pheromone; PhrA pentapeptide; PhrC pentapeptide; PhrE pentapeptide; PhrF pentapeptide; PhrG pentapeptide; PhrH pentapeptide; PhrK pentapeptide; NprX peptide; PapR peptide; AIP-2; AIP-3; AIP-4; AgrD peptide; AgrD1 peptide; GBAP; R-THMF

This pathway is Quorum sensing - Nocardioides baekrokdamisoli.
KEGG pathway nbe02024
Class: Cellular Processes > Cellular community - prokaryotes

Quorum sensing (QS) is a regulatory system that allows bacteria to share information about cell density and adjust gene expression accordingly. All QS bacteria produce and release chemical signal molecules called autoinducers (AIs) that increase in concentration as a function of cell density. The most commonly studied AIs belong to one of the following three categories: acylated homoserine lactones, also referred to as AI-1, used by Gram-negative bacteria; peptide signals, used by Gram-positive bacteria; and AI-2, used by both Gram-negative and Gram-positive bacteria. QS can be divided into at least 4 steps: production of AIs by the bacterial cell; release of AIs, either actively or passively, into the surrounding environment; recognition of AIs by specific receptors; and leading to changes in gene regulation once they exceed a threshold concentration. The processes controlled by QS include virulence, competence, conjugation, antibiotic production, motility, sporulation, and biofilm formation.

Related pathways
  Phenazine biosynthesis
